2697499.4 (emmamglass/ProbioticsAndWomensHealth): Nitrotoluene degradation
Organism: Dietzia massiliensis
3 reactions and 1 gene.
The model file names no subsystems; reactions are grouped by the subsystem or pathway that their identifiers have in BiGG, VMH, KEGG or MetaCyc, so a group may be only a fragment of its pathway.
Identifiers like samy:DB32_001964 are KEGG genes, often of other species, which seem to stand in for this genome's matching genes.

1. rxn07804, EC 1.-.-.-
   Trinitrotoluene + 2 NADPH + 2 H+ <=> 4-Hydroxylamino-2,6-dinitrotoluene + H2O + 2 NADP  (cytosol)
   Genes: samy:DB32_001964

2. rxn07807, EC 1.-.-.-
   2 NADH + 2 H+ + Trinitrotoluene <=> H2O + 2 NAD + 4-Hydroxylamino-2,6-dinitrotoluene  (cytosol)
   Genes: samy:DB32_001964

3. rxn07832, EC 1.-.-.-
   2 NADH + 2 H+ + Trinitrotoluene <=> 2-Hydroxylamino-4,6-dinitrotoluene + H2O + 2 NAD  (cytosol)
   Genes: samy:DB32_001964